Organism: Rattus norvegicus (translated from human by orthology)
Evidence: text mining, prediction, high-throughput screens or automatic expansion of pathway diagrams; not curated as such by hand

Text-mined or predicted regulation:
- Transcription factors without a cited paper, each regulates transcription of [this gene product]: Tp53 [RegNetwork, TRED, DoRothEA confidence D]

Target: Plppr1
Identifier: F1LR11